Purine salvage in Akkermansia muciniphila ATCC BAA-835

Genome GCF_000020225.1 (Verrucomicrobiota); 1 of 5 orthologous groups present.

- HptA, Hypoxanthine-guanine phosphoribosyltransferase (COG0634; EC 2.4.2.8): AMUC_RS10335 (WP_012420964.1, 180 aa)
Not found in this genome: DeoD (COG0813), XapA (COG0005), Apt (COG0503), Hpt1 (COG2236)
